Organism: Brassica oleracea
Source: MapMan bin assignment (PLAZA 5.0)

Genes assigned to this bin (4):
BolC3t18391H, BolC2t12030H, BolC2t12432H, BolC6t40178H

MapMan bin: Vesicle trafficking > endocytic trafficking > clathrin-independent machinery > adapter protein (Flotillin)
Identifier: 22.4.5.1
Parent bin: Vesicle trafficking > endocytic trafficking > clathrin-independent machinery
